A KEGG organism pathway
Organism: Paraburkholderia caffeinilytica (Prokaryotes > Bacteria > Betaproteobacteria > Paraburkholderia)
The steps and any description are KEGG's general ones. This genome's genes are matched to them by orthology.

Reaction sequence 1:
Step 1: L-Leucine <=> 4-Methyl-2-oxopentanoate. L-Leucine + 2-Oxoglutarate <=> 4-Methyl-2-oxopentanoate + L-Glutamate (R01090, EC 2.6.1.42). Catalysed by branched-chain amino acid aminotransferase: DSC91_004695.
Step 2: 4-Methyl-2-oxopentanoate + Enzyme N6-(lipoyl)lysine => [Dihydrolipoyllysine-residue (2-methylpropanoyl)transferase] S-(3-methylbutanoyl)dihydrolipoyllysine. 4-Methyl-2-oxopentanoate + Thiamin diphosphate <=> 3-Methyl-1-hydroxybutyl-ThPP + CO2 (R07601, EC 1.2.4.4). Catalysed by 2-oxoisovalerate dehydrogenase E1 component subunit alpha: DSC91_003197; 2-oxoisovalerate dehydrogenase E1 component subunit beta: DSC91_003199. Then: 3-Methyl-1-hydroxybutyl-ThPP + Enzyme N6-(lipoyl)lysine <=> [Dihydrolipoyllysine-residue (2-methylpropanoyl)transferase] S-(3-methylbutanoyl)dihydrolipoyllysine + Thiamin diphosphate (R07602, EC 1.2.4.4). Catalysed by 2-oxoisovalerate dehydrogenase E1 component subunit alpha: DSC91_003197; 2-oxoisovalerate dehydrogenase E1 component subunit beta: DSC91_003199.
Step 3: [Dihydrolipoyllysine-residue (2-methylpropanoyl)transferase] S-(3-methylbutanoyl)dihydrolipoyllysine => 3-Methylbutanoyl-CoA + Enzyme N6-(dihydrolipoyl)lysine. 3-Methylbutanoyl-CoA + Enzyme N6-(dihydrolipoyl)lysine <=> CoA + [Dihydrolipoyllysine-residue (2-methylpropanoyl)transferase] S-(3-methylbutanoyl)dihydrolipoyllysine (R04097, EC 2.3.1.168). Catalysed by 2-oxoisovalerate dehydrogenase E2 component (dihydrolipoyl transacylase): DSC91_003200.
Step 4: Enzyme N6-(dihydrolipoyl)lysine => Enzyme N6-(lipoyl)lysine. Enzyme N6-(dihydrolipoyl)lysine + NAD+ <=> Enzyme N6-(lipoyl)lysine + NADH + H+ (R07618, EC 1.8.1.4). Catalysed by dihydrolipoyl dehydrogenase: DSC91_002535, DSC91_003947, DSC91_006781.
Step 5: From the product of step 3: 3-Methylbutanoyl-CoA => 3-Methylcrotonyl-CoA. 3-Methylbutanoyl-CoA + FAD <=> 3-Methylcrotonyl-CoA + FADH2 (R04095, EC 1.3.8.4, 1.3.8.7). Catalysed by acyl-CoA dehydrogenase: DSC91_002536, DSC91_003586, DSC91_006433, DSC91_006952, DSC91_007216; isovaleryl-CoA dehydrogenase: DSC91_001085.
Step 6: 3-Methylcrotonyl-CoA => 3-Methylglutaconyl-CoA. ATP + 3-Methylcrotonyl-CoA + HCO3- <=> ADP + Orthophosphate + 3-Methylglutaconyl-CoA (R04138, EC 6.4.1.4). Catalysed by 3-methylcrotonyl-CoA carboxylase alpha subunit: DSC91_001088, DSC91_002560; 3-methylcrotonyl-CoA carboxylase beta subunit: DSC91_001086.
Step 7: 3-Methylglutaconyl-CoA <=> (S)-3-Hydroxy-3-methylglutaryl-CoA. (S)-3-Hydroxy-3-methylglutaryl-CoA <=> 3-Methylglutaconyl-CoA + H2O (R02085, EC 4.2.1.18). Catalysed by methylglutaconyl-CoA hydratase: DSC91_001087.
Step 8: (S)-3-Hydroxy-3-methylglutaryl-CoA => Acetoacetate. (S)-3-Hydroxy-3-methylglutaryl-CoA <=> Acetyl-CoA + Acetoacetate (R01360, EC 4.1.3.4). Catalysed by hydroxymethylglutaryl-CoA lyase: DSC91_000474, DSC91_003623, DSC91_005612, DSC91_005980.

Further reactions:
* 3-Methyl-2-oxobutanoic acid + Thiamin diphosphate => 2-Methyl-1-hydroxypropyl-ThPP. 3-Methyl-2-oxobutanoic acid + Thiamin diphosphate <=> 2-Methyl-1-hydroxypropyl-ThPP + CO2 (R07599, EC 1.2.4.4). Catalysed by 2-oxoisovalerate dehydrogenase E1 component subunit alpha: DSC91_003197; 2-oxoisovalerate dehydrogenase E1 component subunit beta: DSC91_003199.
* 2-Methyl-1-hydroxypropyl-ThPP + Enzyme N6-(lipoyl)lysine <=> [Dihydrolipoyllysine-residue (2-methylpropanoyl)transferase] S-(2-methylpropanoyl)dihydrolipoyllysine + Thiamin diphosphate (R07600, EC 1.2.4.4). Catalysed by 2-oxoisovalerate dehydrogenase E1 component subunit alpha: DSC91_003197; 2-oxoisovalerate dehydrogenase E1 component subunit beta: DSC91_003199.
* (S)-3-Methyl-2-oxopentanoic acid + Thiamin diphosphate => 2-Methyl-1-hydroxybutyl-ThPP. (S)-3-Methyl-2-oxopentanoic acid + Thiamin diphosphate <=> 2-Methyl-1-hydroxybutyl-ThPP + CO2 (R07603, EC 1.2.4.4). Catalysed by 2-oxoisovalerate dehydrogenase E1 component subunit alpha: DSC91_003197; 2-oxoisovalerate dehydrogenase E1 component subunit beta: DSC91_003199.
* Enzyme N6-(lipoyl)lysine + 2-Methyl-1-hydroxybutyl-ThPP => [Dihydrolipoyllysine-residue (2-methylpropanoyl)transferase] S-(2-methylbutanoyl)dihydrolipoyllysine + Thiamin diphosphate. 2-Methyl-1-hydroxybutyl-ThPP + Enzyme N6-(lipoyl)lysine <=> [Dihydrolipoyllysine-residue (2-methylpropanoyl)transferase] S-(2-methylbutanoyl)dihydrolipoyllysine + Thiamin diphosphate (R07604, EC 1.2.4.4). Catalysed by 2-oxoisovalerate dehydrogenase E1 component subunit alpha: DSC91_003197; 2-oxoisovalerate dehydrogenase E1 component subunit beta: DSC91_003199.
* [Dihydrolipoyllysine-residue (2-methylpropanoyl)transferase] S-(2-methylbutanoyl)dihydrolipoyllysine => (S)-2-Methylbutanoyl-CoA + Enzyme N6-(dihydrolipoyl)lysine. (S)-2-Methylbutanoyl-CoA + Enzyme N6-(dihydrolipoyl)lysine <=> CoA + [Dihydrolipoyllysine-residue (2-methylpropanoyl)transferase] S-(2-methylbutanoyl)dihydrolipoyllysine (R03174, EC 2.3.1.168). Catalysed by 2-oxoisovalerate dehydrogenase E2 component (dihydrolipoyl transacylase): DSC91_003200.
* (S)-2-Methylbutanoyl-CoA => 2-Methylbut-2-enoyl-CoA. (S)-2-Methylbutanoyl-CoA + Acceptor <=> 2-Methylbut-2-enoyl-CoA + Reduced acceptor (R03172, EC 1.3.8.1, 1.3.8.7). Catalysed by butyryl-CoA dehydrogenase: DSC91_005623; acyl-CoA dehydrogenase: DSC91_002536, DSC91_003586, DSC91_006433, DSC91_006952, DSC91_007216.
* 2-Methylbut-2-enoyl-CoA => (2S,3S)-3-Hydroxy-2-methylbutanoyl-CoA. (2S,3S)-3-Hydroxy-2-methylbutanoyl-CoA <=> 2-Methylbut-2-enoyl-CoA + H2O (R04204, EC 4.2.1.17). Catalysed by enoyl-CoA hydratase: DSC91_004905; 3-hydroxyacyl-CoA dehydrogenase / enoyl-CoA hydratase / 3-hydroxybutyryl-CoA epimerase: DSC91_007227.
* (2S,3S)-3-Hydroxy-2-methylbutanoyl-CoA <=> 2-Methylacetoacetyl-CoA. (2S,3S)-3-Hydroxy-2-methylbutanoyl-CoA + NAD+ <=> 2-Methylacetoacetyl-CoA + NADH + H+ (R04203, EC 1.1.1.35). Catalysed by 3-hydroxyacyl-CoA dehydrogenase / enoyl-CoA hydratase / 3-hydroxybutyryl-CoA epimerase: DSC91_007227.
* 2-Methylacetoacetyl-CoA => Propanoyl-CoA + Acetyl-CoA. Propanoyl-CoA + Acetyl-CoA <=> CoA + 2-Methylacetoacetyl-CoA (R00927, EC 2.3.1.16). Catalysed by acetyl-CoA acyltransferase: DSC91_005829, DSC91_007404.
* Acetyl-CoA <=> Acetoacetyl-CoA. 2 Acetyl-CoA <=> CoA + Acetoacetyl-CoA (R00238, EC 2.3.1.16, 2.3.1.9). Catalysed by acetyl-CoA C-acetyltransferase: DSC91_007404, DSC91_005625, DSC91_006816, DSC91_007099, DSC91_007226; acetyl-CoA acyltransferase: DSC91_005829, DSC91_007404.
* [Dihydrolipoyllysine-residue (2-methylpropanoyl)transferase] S-(2-methylpropanoyl)dihydrolipoyllysine => 2-Methylpropanoyl-CoA + Enzyme N6-(dihydrolipoyl)lysine. 2-Methylpropanoyl-CoA + Enzyme N6-(dihydrolipoyl)lysine <=> CoA + [Dihydrolipoyllysine-residue (2-methylpropanoyl)transferase] S-(2-methylpropanoyl)dihydrolipoyllysine (R02662, EC 2.3.1.168). Catalysed by 2-oxoisovalerate dehydrogenase E2 component (dihydrolipoyl transacylase): DSC91_003200.
* 2-Methylpropanoyl-CoA => 2-Methylprop-2-enoyl-CoA. 2-Methylpropanoyl-CoA + Acceptor <=> 2-Methylprop-2-enoyl-CoA + Reduced acceptor (R02661, EC 1.3.8.1, 1.3.8.7). Catalysed by butyryl-CoA dehydrogenase: DSC91_005623; acyl-CoA dehydrogenase: DSC91_002536, DSC91_003586, DSC91_006433, DSC91_006952, DSC91_007216.
* 2-Methylprop-2-enoyl-CoA => (S)-3-Hydroxyisobutyryl-CoA. 2-Methylprop-2-enoyl-CoA + H2O <=> (S)-3-Hydroxyisobutyryl-CoA (R04224, EC 4.2.1.17). Catalysed by enoyl-CoA hydratase: DSC91_004905; 3-hydroxyacyl-CoA dehydrogenase / enoyl-CoA hydratase / 3-hydroxybutyryl-CoA epimerase: DSC91_007227.
* (S)-3-Hydroxyisobutyrate <=> (S)-Methylmalonate semialdehyde. (S)-3-Hydroxyisobutyrate + NAD+ <=> (S)-Methylmalonate semialdehyde + NADH + H+ (R05066, EC 1.1.1.31). Catalysed by 3-hydroxyisobutyrate dehydrogenase: DSC91_001195, DSC91_001865.
* (S)-Methylmalonate semialdehyde => Methylmalonate. (S)-Methylmalonate semialdehyde + NAD+ + H2O <=> Methylmalonate + NADH + H+ (R03869, EC 1.2.1.3). Catalysed by aldehyde dehydrogenase (NAD+): DSC91_000274, DSC91_001042, DSC91_002261, DSC91_003327.
* 3-Methylcrotonyl-CoA <=> 3-Hydroxyisovaleryl-CoA. 3-Hydroxyisovaleryl-CoA <=> 3-Methylcrotonyl-CoA + H2O (R04137, EC 4.2.1.17). Catalysed by enoyl-CoA hydratase: DSC91_004905; 3-hydroxyacyl-CoA dehydrogenase / enoyl-CoA hydratase / 3-hydroxybutyryl-CoA epimerase: DSC91_007227.
* Acetoacetate <=> Acetoacetyl-CoA. Succinyl-CoA + Acetoacetate <=> Succinate + Acetoacetyl-CoA (R00410, EC 2.8.3.5). Catalysed by 3-oxoacid CoA-transferase subunit A: DSC91_004131; 3-oxoacid CoA-transferase subunit B: DSC91_004130.
* L-Valine <=> 3-Methyl-2-oxobutanoic acid. L-Valine + 2-Oxoglutarate <=> 3-Methyl-2-oxobutanoic acid + L-Glutamate (R01214, EC 2.6.1.42). Catalysed by branched-chain amino acid aminotransferase: DSC91_004695.
* 2-Methyl-3-oxopropanoate => Propanoyl-CoA. 2-Methyl-3-oxopropanoate + CoA + NAD+ <=> Propanoyl-CoA + CO2 + NADH + H+ (R00922, EC 1.2.1.27). Catalysed by malonate-semialdehyde dehydrogenase (acetylating) / methylmalonate-semialdehyde dehydrogenase: DSC91_001194, DSC91_001871, DSC91_005315.
* L-Isoleucine <=> (S)-3-Methyl-2-oxopentanoic acid. L-Isoleucine + 2-Oxoglutarate <=> (S)-3-Methyl-2-oxopentanoic acid + L-Glutamate (R02199, EC 2.6.1.42). Catalysed by branched-chain amino acid aminotransferase: DSC91_004695.
* L-3-Aminoisobutanoate <=> (S)-Methylmalonate semialdehyde. L-Alanine + (S)-Methylmalonate semialdehyde <=> Pyruvate + L-3-Aminoisobutanoate (R04187, EC 2.6.1.18). Catalysed by beta-alanine--pyruvate transaminase: DSC91_000573.

Name of this pathway: Valine, leucine and isoleucine degradation - Paraburkholderia caffeinilytica
KEGG pathway pcaf00280
Class: Metabolism > Amino acid metabolism

Modules complete in this genome:
* Leucine degradation, leucine => acetoacetate + acetyl-CoA (M00036)
